MapMan bin: RNA processing > pre-RNA splicing > U2-type-intron-specific major spliceosome > U1 small nuclear ribonucleoprotein particle (snRNP) > regulatory protein (DDX5) of pre-mRNA splicing
Species: Oryza sativa Japonica Group
Database: MapMan bin assignment (MapMan store resource 541)
Identifier: 16.1.1.1.4
Parent bin: RNA processing > pre-RNA splicing > U2-type-intron-specific major spliceosome > U1 small nuclear ribonucleoprotein particle (snRNP)

Genes assigned to this bin (2):
- LOC9268869 (DEAD-box ATP-dependent RNA helicase 20-like)
- LOC9271802 (DEAD-box ATP-dependent RNA helicase 30-like)
